Organism: Mus musculus. Proteins placed by automatic annotation (unreviewed entries).

Member: tRNA (guanine(46)-N(7))-methyltransferase (EC 2.1.1.33). Genes: Mettl1 (D3Z7D2)
  guanosine(46) in tRNA + S-adenosyl-L-methionine = N(7)-methylguanosine(46) in tRNA + S-adenosyl-L-homocysteine [RHEA:42708]
Other members. Genes: Wdr4 (E9Q156)

Pathway: N(7)-methylguanine-tRNA biosynthesis (trna modification) in Mus musculus.
